Pyrroloquinoline quinone biosynthesis in Leucothrix pacifica

Class: Cofactor biosynthesis. Proteins placed by automatic annotation (unreviewed entries).

Member: pyrroloquinoline-quinone synthase (EC 1.3.3.11). Genes: pqqC (DKW60_22365, A0A317C1Z2)
  6-(2-amino-2-carboxyethyl)-7,8-dioxo-1,2,3,4,7,8-hexahydroquinoline-2,4-dicarboxylate + 3 O2 = pyrroloquinoline quinone + 2 H2O2 + 2 H2O + H(+) [RHEA:10692]
Member: PqqA peptide cyclase (EC 1.21.98.4). Genes: pqqE (DKW60_22355, A0A317C1G3)
  [PQQ precursor protein] + S-adenosyl-L-methionine = E-Y cross-linked-[PQQ precursor protein] + 5'-deoxyadenosine + L-methionine + H(+) [RHEA:56836]
Other members. Genes: DKW60_22360 (A0A317C7C0), pqqA (DKW60_22375, A0A317C7D2), pqqB (DKW60_22370, A0A317C7W4)
